Pathway: Prolactin signaling pathway - Pteronotus mesoamericanus (Parnell's mustached bat)
KEGG pathway ppam04917
Organism: Pteronotus mesoamericanus (Parnell's mustached bat) (Eukaryotes > Animals > Mammals > Chiroptera)
Projected from a reference pathway through KEGG orthologs, so not all of it need apply to this organism.
Class: Organismal Systems > Endocrine system

Prolactin (PRL) is a polypeptide hormone known to be involved in a wide range of biological functions including osmoregulation, lactation, reproduction, growth and development, endocrinology and metabolism, brain and behavior, and immunomodulation. PRL mediates its action through PRLR, a transmembrane protein of the hematopoietin cytokine receptor superfamily. At the protein level, the long PRLR isoform (long-R) and several short PRLR isoforms (short-R) have been detected. Acting through the long-R, PRL activates many signaling cascades including Jak2/Stat, the major cascade, Src kinase, phosphatidylinositol-3-kinase (PI3K)/AKT, and mitogen-activated protein kinase (MAPK) pathways. PRL cannot activate Jak2/Stat5 through the short-R, but can activate pathways including MAPK and PI3K pathways.

Interactions and regulation (reference wiring, genes placed by orthology)
- Key: -> activation, -| inhibition, => induced expression, =| repressed expression, --- binding, -+- dissociation, ..> indirect effect, -/- lost interaction, ... state change.
- PRL -> PRLR
- PRLR -> JAK2
- JAK2 -> SHC1 group (SHC1, SHC2, SHC3, SHC4)
- SHC1 group -> SRC; GRB2
- SRC -> PIK3CD group (PIK3CD, PIK3CA, PIK3CB, PIK3R2, PIK3R3, PIK3R1)
- PIK3CD group -> Phosphatidylinositol-3,4,5-trisphosphate
- Phosphatidylinositol-3,4,5-trisphosphate -> AKT2/AKT1/AKT3
- AKT2/AKT1/AKT3 -| FOXO3 (phosphorylation)
- FOXO3 => GALT
- GRB2 -> SOS1/129064134 [SOS]
- SOS1/129064134 [SOS] -> HRAS/KRAS/NRAS
- HRAS/KRAS/NRAS -> RAF1; MAPK8/MAPK9/MAPK10
- MAPK8/MAPK9/MAPK10 -> MAPK12 group (MAPK12, MAPK11, MAPK14, MAPK13)
- MAPK12 group -> MAPK3/MAPK1
- MAPK3/MAPK1 -> FOS (indirect effect)
- FOS => CCND1
- RAF1 -> MAP2K1/MAP2K2 (phosphorylation)
- RAF1 -> PIK3CD group
- RAF1 -> Phosphatidylinositol-3,4,5-trisphosphate
- AKT2/AKT1/AKT3 -| GSK3B (phosphorylation)
- GSK3B -| CCND1 (phosphorylation)
- MAP2K1/MAP2K2 -> MAPK3/MAPK1 (phosphorylation)
- JAK2 -> STAT1 group (STAT1, STAT3, STAT5A, 129086955 [STAT5B])
- STAT1 group => CCND1; CISH; TNFSF11; ELF5; CSN2/129087423 [CSN2]; LHCGR; ESR1/ESR2; IRF1; TH; PRLR; SLC2A2; GCK; CCND2; INS
- CISH -| PRLR
- SOCS1 group (SOCS1, SOCS2, SOCS3, SOCS4, SOCS5, SOCS6, SOCS7, 129066770 [SOCS2], 129064620 [SOCS5]) -| JAK2; STAT1 group
- TNFSF11 -> TNFRSF11A
- TNFRSF11A -> NFKB1/RELA (indirect effect)
- NFKB1/RELA => CCND1
- CGA/129082926 [LHB] -> LHCGR
- LHCGR -> 129077302 [CYP17A] (indirect effect)

Genes
- PRL (129085648): prolactin isoform X1 [K05439]
- PRLR (129078986): prolactin receptor [K05081]
- JAK2 (129078300): tyrosine-protein kinase JAK2 [K04447; EC 2.7.10.2]
- SHC1 (129062405): SHC-transforming protein 1 [K06279]
- SHC2 (129072430): SHC-transforming protein 2 [K17447]
- SHC3 (129082357): SHC-transforming protein 3 [K17448]
- SHC4 (129064266): SHC-transforming protein 4 [K17449]
- SRC (129070719): proto-oncogene tyrosine-protein kinase Src isoform X1 [K05704; EC 2.7.10.2]
- PIK3CD (129075675): phosphatidylinositol 4,5-bisphosphate 3-kinase catalytic subunit delta isoform isoform X1 [K00922; EC 2.7.1.153]
- PIK3CA (129076577): phosphatidylinositol 4,5-bisphosphate 3-kinase catalytic subunit alpha isoform [K00922; EC 2.7.1.153]
- PIK3CB (129088291): phosphatidylinositol 4,5-bisphosphate 3-kinase catalytic subunit beta isoform [K00922; EC 2.7.1.153]
- PIK3R2 (129074969): phosphatidylinositol 3-kinase regulatory subunit beta [K02649]
- PIK3R3 (129069407): phosphatidylinositol 3-kinase regulatory subunit gamma isoform X1 [K02649]
- PIK3R1 (129074590): phosphatidylinositol 3-kinase regulatory subunit alpha isoform X1 [K02649]
- AKT2 (129076641): RAC-beta serine/threonine-protein kinase [K04456; EC 2.7.11.1]
- AKT1 (129066231): RAC-alpha serine/threonine-protein kinase [K04456; EC 2.7.11.1]
- AKT3 (129073033): RAC-gamma serine/threonine-protein kinase [K04456; EC 2.7.11.1]
- FOXO3 (129067686): forkhead box protein O3 [K09408]
- GALT (129078386): galactose-1-phosphate uridylyltransferase isoform X1 [K00965; EC 2.7.7.12]
- GRB2 (129086587): growth factor receptor-bound protein 2 [K04364]
- 129064134: son of sevenless [K03099]
- SOS1 (129066034): son of sevenless homolog 1 isoform X1 [K03099]
- HRAS (129073113): GTPase HRas isoform X1 [K02833]
- KRAS (129084969): GTPase KRas isoform X1 [K07827]
- NRAS (129063946): GTPase NRas [K07828]
- RAF1 (129088423): RAF proto-oncogene serine/threonine-protein kinase isoform X1 [K04366; EC 2.7.11.1]
- MAP2K1 (129064157): dual specificity mitogen-activated protein kinase kinase 1 [K04368; EC 2.7.12.2]
- MAP2K2 (129078155): dual specificity mitogen-activated protein kinase kinase 2 [K04369; EC 2.7.12.2]
- MAPK3 (129078069): mitogen-activated protein kinase 3 [K04371; EC 2.7.11.24]
- MAPK1 (129086248): mitogen-activated protein kinase 1 [K04371; EC 2.7.11.24]
- FOS (129065732): protein c-Fos [K04379]
- MAPK8 (129069687): mitogen-activated protein kinase 8 isoform X1 [K04440; EC 2.7.11.24]
- MAPK9 (129065007): mitogen-activated protein kinase 9 isoform X1 [K04440; EC 2.7.11.24]
- MAPK10 (129085376): mitogen-activated protein kinase 10 isoform X1 [K04440; EC 2.7.11.24]
- MAPK12 (129068299): mitogen-activated protein kinase 12 [K04441; EC 2.7.11.24]
- MAPK11 (129068300): mitogen-activated protein kinase 11 [K04441; EC 2.7.11.24]
- MAPK14 (129067412): mitogen-activated protein kinase 14 isoform X1 [K04441; EC 2.7.11.24]
- MAPK13 (129067413): mitogen-activated protein kinase 13 [K04441; EC 2.7.11.24]
- CCND1 (129068523): G1/S-specific cyclin-D1 [K04503]
- GSK3B (129069640): glycogen synthase kinase-3 beta isoform X1 [K03083; EC 2.7.11.26]
- CISH (129087772): cytokine-inducible SH2-containing protein [K04701]
- SOCS1 (129083397): suppressor of cytokine signaling 1 [K04694]
- SOCS2 (129075951): suppressor of cytokine signaling 2 [K04695]
- 129066770: suppressor of cytokine signaling 2 [K04695]
- SOCS3 (129086506): suppressor of cytokine signaling 3 [K04696]
- SOCS4 (129066016): suppressor of cytokine signaling 4 [K04697]
- 129064620: suppressor of cytokine signaling 5 [K04698]
- SOCS5 (129065677): suppressor of cytokine signaling 5 isoform X1 [K04698]
- SOCS6 (129078773): suppressor of cytokine signaling 6 [K04699]
- SOCS7 (129086970): suppressor of cytokine signaling 7 [K04699]
- STAT1 (129065467): signal transducer and activator of transcription 1-alpha/beta isoform X1 [K11220]
- STAT3 (129086937): signal transducer and activator of transcription 3 isoform X1 [K04692]
- STAT5A (129087067): signal transducer and activator of transcription 5A [K11223]
- 129086955: signal transducer and activator of transcription 5B [K11224]
- TNFSF11 (129081082): tumor necrosis factor ligand superfamily member 11 [K05473]
- TNFRSF11A (129078598): tumor necrosis factor receptor superfamily member 11A [K05147]
- NFKB1 (129085322): nuclear factor NF-kappa-B p105 subunit isoform X1 [K02580]
- RELA (129068571): transcription factor p65 [K04735]
- ELF5 (129080469): ETS-related transcription factor Elf-5 [K17101]
- CSN2 (129087418): beta-casein [K17107]
- 129087423: beta-casein-like [K17107]
- CGA (129067135): glycoprotein hormones alpha chain [K08522]
- 129082926: lutropin subunit beta [K08521]
- LHCGR (129072025): LOW QUALITY PROTEIN: lutropin-choriogonadotropic hormone receptor [K04248]
- 129077302: steroid 17-alpha-hydroxylase/17,20 lyase [K00512; EC 1.14.14.19, 1.14.14.32]
- ESR1 (129067858): estrogen receptor isoform X1 [K08550]
- ESR2 (129065756): estrogen receptor beta [K08551]
- IRF1 (129066444): interferon regulatory factor 1 isoform X1 [K09444]
- TH (129068492): tyrosine 3-monooxygenase [K00501; EC 1.14.16.2]
- SLC2A2 (129076313): solute carrier family 2, facilitated glucose transporter member 2 [K07593]
- GCK (129068867): hexokinase-4 [K12407; EC 2.7.1.2]
- CCND2 (129074231): G1/S-specific cyclin-D2 [K10151]
- INS (129068502): insulin [K04526]

Compounds on the reference map, across all species
ATP; D-Glucose; L-Tyrosine; D-Glucose 6-phosphate; Androstenedione; 3,4-Dihydroxy-L-phenylalanine; Progesterone; Estrone; Estradiol-17beta; Dopamine; Phosphatidylinositol-3,4,5-trisphosphate

Related pathways
- MAPK signaling pathway; PI3K-Akt signaling pathway; JAK-STAT signaling pathway; Dopaminergic synapse; Insulin secretion; Ovarian steroidogenesis; Estrogen signaling pathway
